Pathway: Thiamine metabolism - Staphylococcus succinus
KEGG pathway ssuc00730
Organism: Staphylococcus succinus (Prokaryotes > Bacteria > Bacilli > Staphylococcus)
The steps and any description are KEGG's general ones. This genome's genes are matched to them by orthology.
Only part of this genome's gene assignments is listed here.
Class: Metabolism > Metabolism of cofactors and vitamins

[Thiamine salvage pathway, HMP/HET => TMP (module M00899, complete in this genome)]
1. 5-(2-Hydroxyethyl)-4-methylthiazole => 4-Methyl-5-(2-phosphooxyethyl)thiazole. ATP + 5-(2-Hydroxyethyl)-4-methylthiazole <=> ADP + 4-Methyl-5-(2-phosphooxyethyl)thiazole (R04448, EC 2.7.1.50). Catalysed by hydroxyethylthiazole kinase: thiM (ACSSAF_04070).
2. New starting compound: 4-Amino-5-hydroxymethyl-2-methylpyrimidine => 4-Amino-2-methyl-5-(phosphooxymethyl)pyrimidine. Reaction R03471.
3. 4-Amino-2-methyl-5-(phosphooxymethyl)pyrimidine => 4-Amino-5-hydroxymethyl-2-methylpyrimidine diphosphate. Reaction R04509.
4. 4-Amino-5-hydroxymethyl-2-methylpyrimidine diphosphate + 4-Methyl-5-(2-phosphooxyethyl)thiazole => Thiamin monophosphate. 4-Amino-5-hydroxymethyl-2-methylpyrimidine diphosphate + 4-Methyl-5-(2-phosphooxyethyl)thiazole <=> Diphosphate + Thiamin monophosphate (R03223, EC 2.5.1.3). Catalysed by thiamine-phosphate pyrophosphorylase: thiE (ACSSAF_04075).

[Further reactions]
  Adenylyl-[sulfur-carrier protein] => Thiocarboxy-[sulfur-carrier protein]. [Enzyme]-S-sulfanylcysteine + Adenylyl-[sulfur-carrier protein] + Reduced acceptor <=> AMP + Thiocarboxy-[sulfur-carrier protein] + [Enzyme]-cysteine + Acceptor (R07461, EC 2.8.1.4). Catalysed by tRNA uracil 4-sulfurtransferase: thiI (ACSSAF_05565).
  Aminoimidazole ribotide => 4-Amino-2-methyl-5-(phosphooxymethyl)pyrimidine. Aminoimidazole ribotide + S-Adenosyl-L-methionine <=> 4-Amino-2-methyl-5-(phosphooxymethyl)pyrimidine + 5'-Deoxyadenosine + L-Methionine + Formate + CO (R03472, EC 4.1.99.17). Catalysed by phosphomethylpyrimidine synthase: thiC (ACSSAF_02025).
  4-Amino-5-hydroxymethyl-2-methylpyrimidine diphosphate + 2-(2-Carboxy-4-methylthiazol-5-yl)ethyl phosphate => Thiamin monophosphate. 4-Amino-5-hydroxymethyl-2-methylpyrimidine diphosphate + 2-(2-Carboxy-4-methylthiazol-5-yl)ethyl phosphate <=> Thiamin monophosphate + Diphosphate + CO2 (R10712, EC 2.5.1.3). Catalysed by thiamine-phosphate pyrophosphorylase: thiE.
  Thiamin monophosphate => Thiamine. Thiamin monophosphate + H2O <=> Thiamine + Orthophosphate (R02135, EC 3.1.3.100). Catalysed by ribosome biogenesis GTPase / thiamine phosphate phosphatase: rsgA (ACSSAF_08505).
  Thiamine => Thiamin diphosphate. ATP + Thiamine <=> AMP + Thiamin diphosphate (R00619, EC 2.7.6.2). Catalysed by thiamine pyrophosphokinase: ACSSAF_08495.
  Thiamin diphosphate => Thiamin monophosphate. Thiamin diphosphate + H2O <=> Thiamin monophosphate + Orthophosphate (R00615, EC 3.6.1.-). Catalysed by ribosome biogenesis GTPase / thiamine phosphate phosphatase: rsgA.

[Modules complete in this genome]
  Thiamine salvage pathway, HMP/HET => TMP (M00899)
